One subsystem of AGORA2 Pseudomonas aeruginosa PA7, a genome-scale metabolic model of Pseudomonas aeruginosa PA7, version 2.01: 11 reactions and 34 genes.
Reactions are grouped by the subsystem they have in other AGORA2 strains.

reaction | equation | compartment | EC | gene rule | PMID
2,2-iminodipropanoate:NAD+ oxidoreductase (L-alanine-forming) | Alanopine + Water + Nicotinamide adenine dinucleotide <-> L-alanine + proton + Nicotinamide adenine dinucleotide - reduced + Pyruvate | cytoplasm | - | metF | -
B-alanine-pyruvate aminotransferase | beta-alanine + Pyruvate <-> L-alanine + 3-oxopropanoate | cytoplasm | 2.6.1.18 | PSPA7_RS01000 or PSPA7_RS29045 or PSPA7_RS01840 or PSPA7_RS01440 | -
N-(D-1-carboxyethyl)-beta-alanine:NAD+ oxidoreductase(beta-alanine-forming) | beta-Alanopine + Water + Nicotinamide adenine dinucleotide <-> beta-alanine + proton + Nicotinamide adenine dinucleotide - reduced + Pyruvate | cytoplasm | - | PSPA7_RS02090 | -
N-Acetyl-beta-alanine amidohydrolase | Water + N-Acetyl-beta-alanine <-> Acetate + beta-alanine | cytoplasm | - | PSPA7_RS06490 or WP_012074602.1 | -
3-Hydroxyisobutyryl-Coenzyme A Hydrolase | 3-hydroxypropanoyl-CoA(4-) + Water -> 3-hydroxypropionate + Coenzyme A + proton | cytoplasm | 3.1.2.4 | PSPA7_RS22725 | -
Aspartate 1-Decarboxylase | L-aspartate + proton -> beta-alanine + Carbon dioxide | cytoplasm | 4.1.1.11, 4.1.1.15 | 381754.6.5176.peg | -
beta-Alanyl-CoA cmmonia-lyase | beta-Alanyl-CoA <-> proton + Ammonium + acryloyl-CoA(4-) | cytoplasm | - | PSPA7_RS28680 or WP_012077871.1 | -
Beta-Aminopropion Aldehyde:NAD+ Oxidoreductase | beta-Aminopropion aldehyde + Water + Nicotinamide adenine dinucleotide -> beta-alanine + 2 proton + Nicotinamide adenine dinucleotide - reduced | cytoplasm | - | WP_012076764.1 or WP_012076285.1 or WP_012077928.1 or PSPA7_RS02175 or WP_012075720.1 or WP_012077600.1 or WP_012074410.1 or pagL or PSPA7_RS05155 or WP_012073861.1 or WP_012076046.1 or PSPA7_RS18590 or PSPA7_RS29040 or B7D75_RS14220 or WP_012074366.1 or PSPA7_RS01430 or PSPA7_RS15735 | -
Spermidine: (Acceptor) Oxidoreductase | Water + O2 + Spermidine -> trimethylenediaminium + 4-Aminobutanal + Hydrogen peroxide | cytoplasm | - | WP_012074650.1 | -
Aminobutyraldehyde Dehydrogenase | 4-Aminobutanal + Water + Nicotinamide adenine dinucleotide -> 4-Aminobutanoate + 2 proton + Nicotinamide adenine dinucleotide - reduced | cytoplasm | 1.2.1.-, 1.2.1.19, 1.2.1.3 | WP_012073861.1 or PSPA7_RS18590 or WP_012076046.1 or PSPA7_RS29040 or B7D75_RS14220 or WP_012074366.1 or PSPA7_RS01430 or PSPA7_RS15735 or WP_012076285.1 or WP_012076764.1 or WP_012077928.1 or PSPA7_RS02175 or WP_012075720.1 or WP_012077600.1 or WP_012074410.1 or pagL or PSPA7_RS05155 or PSPA7_RS08675 or PSPA7_RS09645 or asd or WP_012075056.1 | -
4-Aminobutyraldehyde:nad[c]+ oxidoreductase | 4-Aminobutanal + Water + Nicotinamide adenine dinucleotide phosphate <-> 4-Aminobutanoate + 2 proton + Nicotinamide adenine dinucleotide phosphate - reduced | cytoplasm | 1.2.1.3 | WP_012076764.1 or WP_012076285.1 or WP_012077928.1 or PSPA7_RS02175 or WP_012075720.1 or WP_012077600.1 or WP_012074410.1 or pagL or PSPA7_RS05155 or WP_012073861.1 or PSPA7_RS18590 or WP_012076046.1 or PSPA7_RS29040 or WP_012074366.1 or B7D75_RS14220 or PSPA7_RS01430 or PSPA7_RS15735 | -

Genes: metF, PSPA7_RS22725, WP_012073861.1, PSPA7_RS18590, WP_012076046.1, PSPA7_RS29040, B7D75_RS14220, WP_012074366.1, PSPA7_RS01430, PSPA7_RS15735, WP_012076285.1, WP_012076764.1, WP_012077928.1, PSPA7_RS02175, WP_012075720.1, WP_012077600.1, WP_012074410.1, pagL, PSPA7_RS05155, PSPA7_RS08675, PSPA7_RS09645, asd, WP_012075056.1, PSPA7_RS01000, PSPA7_RS29045, PSPA7_RS01840, PSPA7_RS01440, 381754.6.5176.peg, PSPA7_RS28680, WP_012077871.1, PSPA7_RS02090, PSPA7_RS06490, WP_012074602.1, WP_012074650.1

Subsystem: Beta-alanine metabolism